Pathway: Homologous recombination - Erysipelothrix enhydrae
KEGG pathway eeh03440
Organism: Erysipelothrix enhydrae (Prokaryotes > Bacteria > other Bacillota > Erysipelothrix)
Derived from the reference map by orthology, which does not show that the pathway is active here.
Only part of this genome's gene assignments is listed here.
Class: Genetic Information Processing > Replication and repair

[Genes]
* pnp (LLS04_05825): polyribonucleotide nucleotidyltransferase [K00962; EC 2.7.7.8]
* dnaB (LLS04_02685): replicative DNA helicase [K02314; EC 5.6.2.3]
* dnaG (LLS04_08070): DNA primase [K02316; EC 2.7.7.101]
* polA (LLS04_08305): DNA polymerase I [K02335; EC 2.7.7.7]
* dnaN (LLS04_03280): DNA polymerase III subunit beta [K02338; EC 2.7.7.7]
* holA (LLS04_05770): DNA polymerase III subunit delta [K02340; EC 2.7.7.7]
* dnaX (LLS04_03350): DNA polymerase III subunit gamma/tau [K02343; EC 2.7.7.7]
* ruvB (LLS04_07795): holliday junction DNA helicase RuvB [K03551; EC 5.6.2.4]
* recA (LLS04_06445): recombination protein RecA [K03553]
* LLS04_06520: ATP-dependent RecD-like DNA helicase [K03581; EC 3.1.11.5]
* recO (LLS04_08080): DNA repair protein RecO (recombination protein O) [K03584]
* recF (LLS04_03305): DNA replication and repair protein RecF [K03629]
* recN (LLS04_07660): DNA repair protein RecN (Recombination protein N) [K03631]
* recQ (LLS04_06950): ATP-dependent DNA helicase RecQ [K03654; EC 5.6.2.4]
* LLS04_05015: UvrD-helicase domain-containing protein [K03657; EC 5.6.2.4]
* recU (LLS04_06420): recombination protein U [K03700]
* priA (LLS04_08385): primosomal protein N' (replication factor Y) (superfamily II helicase) [K04066; EC 5.6.2.4]
* LLS04_03020: PD-(D/E)XK nuclease family protein [K16899; EC 5.6.2.4, 3.1.-.-]
